Hexose metabolism in Botrimarina colliarenosi

Class: Carbohydrate metabolism. Proteins placed by automatic annotation (unreviewed entries).

Member: aldose 1-epimerase (EC 5.1.3.3). Genes: mro_2 (Pla108_41490, A0A5C5ZXY3), mro_1 (Pla108_20920, A0A5C6AF40)
  alpha-D-glucose = beta-D-glucose [RHEA:10264]
